Lipoprotein biosynthesis (N-acyl transfer) in Marinobacter subterrani

Class: Protein modification. Proteins placed by automatic annotation (unreviewed entries).

Member: apolipoprotein N-acyltransferase (EC 2.3.1.269). Genes: lnt (Msub_11899, A0A0J7M3Y9)
  N-terminal S-1,2-diacyl-sn-glyceryl-L-cysteinyl-[lipoprotein] + a glycerophospholipid = N-acyl-S-1,2-diacyl-sn-glyceryl-L-cysteinyl-[lipoprotein] + a 2-acyl-sn-glycero-3-phospholipid + H(+) [RHEA:48228]
